# Protein modification > glycosylation > N-linked glycosylation > complex N-glycan maturation > class-II glucosidase II heterodimer > subunit alpha

Organism: Lotus japonicus
Source: MapMan bin assignment (MapMan store resource 543)

Genes assigned to this bin (1):
- lotjagi1g1v0323600

Identifier: 18.1.1.6.2.1
Parent bin: Protein modification > glycosylation > N-linked glycosylation > complex N-glycan maturation > class-II glucosidase II heterodimer
